# Protein modification > targeting peptide maturation > endomembrane system > gamma secretase complex > component PEN2

Organism: Beta vulgaris
Source: MapMan bin assignment (PLAZA 5.0)

Genes assigned to this bin (1):
- EL10Ac6g15303

Identifier: 18.11.1.5.3
Parent bin: Protein modification > targeting peptide maturation > endomembrane system > gamma secretase complex
